One subsystem of EMBL GEMs Azotobacter vinelandii CA, a genome-scale metabolic model of Azotobacter vinelandii CA: 9 reactions and 12 genes.
The model file names no subsystems; reactions are grouped by the subsystem or pathway that their identifiers have in BiGG, VMH, KEGG or MetaCyc, so a group may be only a fragment of its pathway.

- Nicotinamide adenine dinucleotide phosphate + D-Serine <=> 2-Aminomalonate semialdehyde + H+ + Nicotinamide adenine dinucleotide phosphate - reduced in the cytosol. D-serine dehydrogenase, encoded by ACZ5DL_RS15745 [WP_012700311_1].
- Nicotinamide adenine dinucleotide phosphate + L-Serine <=> 2-Aminomalonate semialdehyde + H+ + Nicotinamide adenine dinucleotide phosphate - reduced in the cytosol. L-serine dehydrogenase (EC 1.1.1.276), encoded by ACZ5DL_RS15745 [WP_012700311_1] or ACZ5DL_RS14925 [WP_012700482_1].
- 3-Phospho-D-glycerate + Nicotinamide adenine dinucleotide => 3-Phosphohydroxypyruvate + H+ + Nicotinamide adenine dinucleotide - reduced in the cytosol. Phosphoglycerate dehydrogenase (EC 1.1.1.95), encoded by ACZ5DL_RS04950 [WP_012702489_1] or serA [WP_012703298_1].
- 3-Phosphohydroxypyruvate + L-Glutamate => 2-Oxoglutarate + O-Phospho-L-serine in the cytosol. Phosphoserine transaminase (EC 2.6.1.52), encoded by serC [WP_012700212_1].
- H2O + O-Phospho-L-serine => Phosphate + L-Serine in the cytosol. Phosphoserine phosphatase (L-serine) (EC 3.1.3.3), encoded by yrfG [WP_012699229_1] or ACZ5DL_RS00875 [WP_012703290_1] or WP_085930841.1.
- L-Serine + 5,6,7,8-Tetrahydrofolate <=> Glycine + H2O + 5,10-Methylenetetrahydrofolate in the cytosol. Glycine hydroxymethyltransferase, reversible (EC 2.1.2.1), encoded by glyA [WP_012702605_1].
- Acetyl-CoA + Glycine <=> L-2-Amino-3-oxobutanoate + Coenzyme A in the cytosol. Glycine C-acetyltransferase (EC 2.3.1.37), encoded by WP_012702912.1.
- L-Serine => Ammonium + Pyruvate in the cytosol. L-serine deaminase (EC 4.3.1.19), encoded by ACZ5DL_RS11475 [WP_012701172_1].
- Nicotinamide adenine dinucleotide + L-Threonine => L-2-Amino-3-oxobutanoate + H+ + Nicotinamide adenine dinucleotide - reduced in the cytosol. L-threonine dehydrogenase (EC 1.1.1.103), encoded by WP_012700793.1.

Genes: ACZ5DL_RS15745, glyA, WP_012702912.1, ACZ5DL_RS14925, ACZ5DL_RS04950, serA, serC, yrfG, ACZ5DL_RS00875, WP_085930841.1, ACZ5DL_RS11475, WP_012700793.1

Subsystem: Glycine and Serine Metabolism